Organism: Homo sapiens

Predicted complexes listed under this subunit:
1. KCNJ18, KCNJ5, [this subunit] [hu.MAP3]

Subunit: KCNJ3